Organism: Capsella rubella
Source: PlantRegMap
Method: promoter motif matches that lie in conserved elements or pass the FunTFBS conservation filter

Targets with a functional binding site (FunTFBS) (94):
Carubv10002243m.g, Carubv10002274m.g, Carubv10003294m.g, Carubv10003514m.g, Carubv10003656m.g, Carubv10003659m.g, Carubv10003768m.g, Carubv10003840m.g, Carubv10003887m.g, Carubv10004093m.g, Carubv10004399m.g, Carubv10004937m.g, Carubv10005044m.g, Carubv10005096m.g, Carubv10005373m.g, Carubv10005461m.g, Carubv10005547m.g, Carubv10005664m.g, Carubv10006036m.g, Carubv10006593m.g, Carubv10006847m.g, Carubv10007088m.g, Carubv10007181m.g, Carubv10007240m.g, Carubv10007275m.g,
Carubv10007314m.g, Carubv10007515m.g, Carubv10007678m.g, Carubv10010464m.g, Carubv10010655m.g, Carubv10011600m.g, Carubv10011665m.g, Carubv10011673m.g, Carubv10011730m.g, Carubv10011830m.g, Carubv10011842m.g, Carubv10011997m.g, Carubv10012045m.g, Carubv10012323m.g, Carubv10012832m.g, Carubv10013439m.g, Carubv10013830m.g, Carubv10014004m.g, Carubv10014250m.g, Carubv10014254m.g, Carubv10014398m.g, Carubv10014469m.g, Carubv10015172m.g, Carubv10015605m.g, Carubv10015626m.g,
Carubv10015653m.g, Carubv10015761m.g, Carubv10015794m.g, Carubv10015940m.g, Carubv10016231m.g, Carubv10016471m.g, Carubv10016670m.g, Carubv10016767m.g, Carubv10016786m.g, Carubv10018142m.g, Carubv10018730m.g, Carubv10018901m.g, Carubv10018964m.g, Carubv10019105m.g, Carubv10019266m.g, Carubv10019337m.g, Carubv10019533m.g, Carubv10019616m.g, Carubv10019884m.g, Carubv10021137m.g, Carubv10021554m.g, Carubv10021913m.g, Carubv10022327m.g, Carubv10022518m.g, Carubv10022570m.g,
Carubv10022630m.g, Carubv10023041m.g, Carubv10023769m.g, Carubv10024108m.g, Carubv10024316m.g, Carubv10024516m.g, Carubv10024816m.g, Carubv10025159m.g, Carubv10025194m.g, Carubv10025400m.g, Carubv10025527m.g, Carubv10025629m.g, Carubv10026237m.g, Carubv10026355m.g, Carubv10026964m.g, Carubv10027569m.g, Carubv10028022m.g, Carubv10028468m.g, Carubv10028522m.g

Targets with a motif in a conserved element (192):
Carubv10000176m.g, Carubv10000308m.g, Carubv10000319m.g, Carubv10000364m.g, Carubv10000434m.g, Carubv10000532m.g, Carubv10001192m.g, Carubv10001373m.g, Carubv10001546m.g, Carubv10001815m.g, Carubv10002334m.g, Carubv10002384m.g, Carubv10002386m.g, Carubv10002418m.g, Carubv10002489m.g, Carubv10002518m.g, Carubv10002528m.g, Carubv10002553m.g, Carubv10002583m.g, Carubv10002645m.g, Carubv10002709m.g, Carubv10002737m.g, Carubv10002742m.g, Carubv10002795m.g, Carubv10002806m.g,
Carubv10002887m.g, Carubv10002920m.g, Carubv10002989m.g, Carubv10003001m.g, Carubv10003003m.g, Carubv10003175m.g, Carubv10003211m.g, Carubv10003257m.g, Carubv10003289m.g, Carubv10003311m.g, Carubv10003388m.g, Carubv10003533m.g, Carubv10003572m.g, Carubv10003628m.g, Carubv10003645m.g, Carubv10003684m.g, Carubv10003705m.g, Carubv10003734m.g, Carubv10003898m.g, Carubv10005349m.g, Carubv10005361m.g, Carubv10005381m.g, Carubv10005417m.g, Carubv10005578m.g, Carubv10005715m.g,
Carubv10006120m.g, Carubv10006425m.g, Carubv10006443m.g, Carubv10006457m.g, Carubv10006728m.g, Carubv10006808m.g, Carubv10006857m.g, Carubv10006891m.g, Carubv10007188m.g, Carubv10007207m.g, Carubv10007212m.g, Carubv10007380m.g, Carubv10007594m.g, Carubv10007756m.g, Carubv10007815m.g, Carubv10007935m.g, Carubv10007962m.g, Carubv10008098m.g, Carubv10008160m.g, Carubv10008328m.g, Carubv10008520m.g, Carubv10008530m.g, Carubv10009030m.g, Carubv10009096m.g, Carubv10009215m.g,
Carubv10009433m.g, Carubv10009638m.g, Carubv10010082m.g, Carubv10010260m.g, Carubv10010274m.g, Carubv10010400m.g, Carubv10010705m.g, Carubv10010815m.g, Carubv10010845m.g, Carubv10010900m.g, Carubv10011156m.g, Carubv10011173m.g, Carubv10011268m.g, Carubv10011507m.g, Carubv10011515m.g, Carubv10011564m.g, Carubv10011627m.g, Carubv10011892m.g, Carubv10011922m.g, Carubv10012019m.g, Carubv10012069m.g, Carubv10012174m.g, Carubv10012463m.g, Carubv10012561m.g, Carubv10012652m.g,
Carubv10012671m.g, Carubv10012753m.g, Carubv10012765m.g, Carubv10012867m.g, Carubv10012877m.g, Carubv10013010m.g, Carubv10013192m.g, Carubv10013598m.g, Carubv10014065m.g, Carubv10014289m.g, Carubv10014518m.g, Carubv10014764m.g, Carubv10015022m.g, Carubv10015041m.g, Carubv10015240m.g, Carubv10015296m.g, Carubv10015465m.g, Carubv10015493m.g, Carubv10015582m.g, Carubv10015587m.g, Carubv10015937m.g, Carubv10015955m.g, Carubv10016048m.g, Carubv10016173m.g, Carubv10016234m.g,
Carubv10016286m.g, Carubv10016338m.g, Carubv10016444m.g, Carubv10016625m.g, Carubv10016933m.g, Carubv10017657m.g, Carubv10017705m.g, Carubv10017729m.g, Carubv10018192m.g, Carubv10018326m.g, Carubv10018335m.g, Carubv10018351m.g, Carubv10018501m.g, Carubv10018592m.g, Carubv10018616m.g, Carubv10018918m.g, Carubv10019202m.g, Carubv10019500m.g, Carubv10019792m.g, Carubv10019984m.g, Carubv10019990m.g, Carubv10020102m.g, Carubv10020513m.g, Carubv10020702m.g, Carubv10021002m.g,
Carubv10021448m.g, Carubv10021677m.g, Carubv10021767m.g, Carubv10021966m.g, Carubv10022305m.g, Carubv10022370m.g, Carubv10022406m.g, Carubv10022424m.g, Carubv10022891m.g, Carubv10022931m.g, Carubv10023608m.g, Carubv10023695m.g, Carubv10023708m.g, Carubv10024140m.g, Carubv10024275m.g, Carubv10024454m.g, Carubv10024533m.g, Carubv10024641m.g, Carubv10024780m.g, Carubv10024938m.g, Carubv10025027m.g, Carubv10025358m.g, Carubv10025478m.g, Carubv10025489m.g, Carubv10025530m.g,
Carubv10025585m.g, Carubv10025755m.g, Carubv10025796m.g, Carubv10025821m.g, Carubv10026121m.g, Carubv10026866m.g, Carubv10026882m.g, Carubv10027509m.g, Carubv10027642m.g, Carubv10027795m.g, Carubv10028253m.g, Carubv10028296m.g, Carubv10028388m.g, Carubv10028458m.g, Carubv10028494m.g, Carubv10028595m.g, Carubv10028656m.g

Regulon: Carubv10008761m.g targets
